One subsystem of EMBL GEMs Methylomonas denitrificans FJG1, a genome-scale metabolic model of Methylomonas denitrificans FJG1: 10 reactions and 15 genes.
The model file names no subsystems; reactions are grouped by the subsystem or pathway that their identifiers have in BiGG, VMH, KEGG or MetaCyc, so a group may be only a fragment of its pathway.

1. Oxoglutarate dehydrogenase (dihydrolipoamide S-succinyltransferase), EC 2.3.1.61
   CoA + S Succinyldihydrolipoamide => Succinyl-CoA + Dihydrolipoamide  (cytosol)
   Genes: WP_036274079.1

2. Succinyl-CoA synthetase (ADP-forming), EC 6.2.1.5
   ATP + CoA + Succinate <=> ADP + Phosphate + Succinyl-CoA  (cytosol)
   Genes: (WP_036274730.1 and WP_062327197.1) or (WP_036279397.1 and WP_062328984.1) or (WP_062327197.1 and WP_062328984.1)

3. Fumarase, EC 4.2.1.2
   Fumarate + H2O <=> L-Malate  (cytosol)
   Genes: WP_062328704.1 or WP_062329441.1

4. Malate dehydrogenase, EC 1.1.1.37
   L-Malate + NAD+ <=> H+ + NADH + Oxaloacetate  (cytosol)
   Genes: WP_036272779.1 or WP_062328160.1

5. Citrate synthase, EC 2.3.3.3
   Acetyl-CoA + H2O + Oxaloacetate => Citrate + CoA + H+  (cytosol)
   Genes: WP_036273595.1

6. Aconitase, EC 4.2.1.3
   Citrate <=> Isocitrate  (cytosol)
   Genes: WP_036277770.1 or WP_036280381.1

7. Aconitase (half-reaction B, Isocitrate hydro-lyase), EC 4.2.1.3
   Cis-Aconitate + H2O <=> Isocitrate  (cytosol)
   Genes: WP_036277770.1 or WP_036280381.1

8. Isocitrate dehydrogenase (NADP), EC 1.1.1.42
   Isocitrate + NADP+ <=> 2-Oxoglutarate + CO2 + NADPH  (cytosol)
   Genes: WP_036274962.1

9. 2-Oxogluterate dehydrogenase, EC 2.3.1.61
   2-Oxoglutarate + CoA + NAD+ => CO2 + NADH + Succinyl-CoA  (cytosol)
   Genes: WP_036274079.1 and WP_036275245.1 and WP_062329454.1

10. Aconitase (half-reaction A, Citrate hydro-lyase), EC 4.2.1.3
   Citrate <=> Cis-Aconitate + H2O  (cytosol)
   Genes: WP_036277770.1 or WP_036280381.1

Genes: WP_036277770.1, WP_036280381.1, WP_036274079.1, WP_036275245.1, WP_062329454.1, WP_036273595.1, WP_062328704.1, WP_062329441.1, WP_036274962.1, WP_036272779.1, WP_062328160.1, WP_036274730.1, WP_062327197.1, WP_036279397.1, WP_062328984.1

Subsystem: Citric Acid Cycle